Pathway: beta-Alanine metabolism - Vibrio cholerae O1 O395
KEGG pathway vcr00410
Organism: Vibrio cholerae O1 O395 (Prokaryotes > Bacteria > other Gammaproteobacteria > Vibrio)
Derived from the reference map by orthology, which does not show that the pathway is active here.
Class: Metabolism > Metabolism of other amino acids

## Reactions
* Propenoyl-CoA <=> 3-Hydroxypropionyl-CoA. 3-Hydroxypropionyl-CoA <=> Propenoyl-CoA + H2O (R03045, EC 4.2.1.17). Catalysed by 3-hydroxyacyl-CoA dehydrogenase / enoyl-CoA hydratase / 3-hydroxybutyryl-CoA epimerase: yfcX (VC395_1061); 3-hydroxyacyl-CoA dehydrogenase / enoyl-CoA hydratase / 3-hydroxybutyryl-CoA epimerase / enoyl-CoA isomerase: fadB (VC395_0197).
* beta-Alanine => Pantothenate. ATP + (R)-Pantoate + beta-Alanine <=> AMP + Diphosphate + Pantothenate (R02473, EC 6.3.2.1). Catalysed by pantoate--beta-alanine ligase: panC (VC395_0608).
* 3-Aminopropanal => beta-Alanine. 3-Aminopropanal + NAD+ + H2O <=> beta-Alanine + NADH + H+ (R00904, EC 1.2.1.3). Catalysed by aldehyde dehydrogenase (NAD+): aldA-1 (VC395_0836).
* 4-Aminobutyraldehyde => 4-Aminobutanoate. 4-Aminobutyraldehyde + NAD+ + H2O <=> 4-Aminobutanoate + NADH + H+ (R02549, EC 1.2.1.3). Catalysed by aldehyde dehydrogenase (NAD+): aldA-1.
